One subsystem of EMBL GEMs Xylanimonas cellulosilytica DSM 15894, a genome-scale metabolic model of Xylanimonas cellulosilytica DSM 15894: 25 reactions and 2 genes.
The model file names no subsystems; reactions are grouped by the subsystem or pathway that their identifiers have in BiGG, VMH, KEGG or MetaCyc, so a group may be only a fragment of its pathway.

1. Adenine transport via diffusion (extracellular to periplasm)
   Adenine [extracellular space] <-> Adenine [periplasm]

2. L-alanine transport via diffusion (extracellular to periplasm)
   L-Alanine [extracellular space] <-> L-Alanine [periplasm]

3. GlcNAc-anhMurNAc transport via diffusion (extracellular to periplasm)
   N-Acetyl-D-glucosamine(anhydrous)N-Acetylmuramic acid [extracellular space] <-> N-Acetyl-D-glucosamine(anhydrous)N-Acetylmuramic acid [periplasm]

4. L-arabinose transport via diffusion (extracellular to periplasm)
   L-Arabinose [extracellular space] <-> L-Arabinose [periplasm]

5. L-Cysteinylglycine transport via diffusion (extracellular to periplasm)
   Cys-Gly [extracellular space] <-> Cys-Gly [periplasm]

6. Copper (Cu+2) transport via diffusion (extracellular to periplasm)
   Cu2+ [extracellular space] <-> Cu2+ [periplasm]

7. D-arabinose transport via diffusion (extracellular to periplasm)
   D Arabinose [extracellular space] <-> D Arabinose [periplasm]
   Genes: WP_012878794.1

8. Ethanesulfonate transport via diffusion (extracellular to periplasm)
   Ethanesulfonate [extracellular space] <-> Ethanesulfonate [periplasm]

9. Iron (II) transport via diffusion (extracellular to periplasm)
   Fe2+ [extracellular space] <-> Fe2+ [periplasm]

10. Glycerophoglycerol transport via diffusion (extracellular to periplasm)
   Glycerophosphoglycerol [extracellular space] <-> Glycerophosphoglycerol [periplasm]

11. H2O transport via diffusion (extracellular to periplasm)
   H2O [extracellular space] <-> H2O [periplasm]
   Genes: WP_050758122.1 (can also be spontaneous)

12. Isethionate transport via diffusion (extracellular to periplasm)
   Isethionic acid [extracellular space] <-> Isethionic acid [periplasm]

13. Potassium transport via diffusion (extracellular to periplasm)
   Potassium [extracellular space] <-> Potassium [periplasm]

14. L-lysine transport via diffusion (extracellular to periplasm)
   L-Lysine [extracellular space] <-> L-Lysine [periplasm]

15. Magnesium (Mg+2) transport via diffusion (extracellular to periplasm)
   Magnesium [extracellular space] <-> Magnesium [periplasm]

16. Methanesulfonate transport via diffusion (extracellular to periplasm)
   Methanesulfonate [extracellular space] <-> Methanesulfonate [periplasm]

17. Ammonia transport via diffusion (extracellular to periplasm)
   Ammonium [extracellular space] <-> Ammonium [periplasm]
   Genes: none (spontaneous)

18. Nitrate transport via diffusion (extracellular to periplasm)
   Nitrate [extracellular space] <-> Nitrate [periplasm]

19. L-Prolinylglycine transport via diffusion (extracellular to periplasm)
   L-Prolinylglycine [extracellular space] <-> L-Prolinylglycine [periplasm]

20. Putrescine transport via diffusion (extracellular to periplasm)
   Putrescine [extracellular space] <-> Putrescine [periplasm]

21. Ribose transport via diffusion (extracellular to periplasm)
   D-Ribose [extracellular space] <-> D-Ribose [periplasm]

22. L-serine transport via diffusion (extracellular to periplasm)
   L-Serine [extracellular space] <-> L-Serine [periplasm]

23. Taurine transport via diffusion (extracellular to periplasm)
   Taurine [extracellular space] <-> Taurine [periplasm]

24. UMP transport via diffusion (extracellular to periplasm)
   UMP [extracellular space] <-> UMP [periplasm]

25. Uracil transport via diffusion (extracellular to periplasm)
   Uracil [extracellular space] <-> Uracil [periplasm]

Genes: WP_012878794.1, WP_050758122.1

Subsystem: Transport, Outer Membrane Porin